Beta-ketoadipate pathway in Nocardioides marinus

Class: Aromatic compound metabolism. Proteins placed by automatic annotation (unreviewed entries).

Sub-pathway: 5-oxo-4,5-dihydro-2-furylacetate from catechol
Step 3 of 3: muconolactone Delta-isomerase (EC 5.3.3.4). Genes: BKA05_000956 (A0A7Y9YC17)
  (S)-muconolactone = (4,5-dihydro-5-oxofuran-2-yl)-acetate [RHEA:12348]
